Organism: Fragaria vesca
Source: MapMan bin assignment (PLAZA 5.0)

Iron chelator transporter (6):
FvH4_4g36810, FvH4_5g18420, FvH4_6g53820, FvH4_5g10970, FvH4_1g25380, FvH4_7g32520

Oligopeptide transporter (10):
FvH4_2g11230, FvH4_3g42570, FvH4_1g11690, FvH4_5g34010, FvH4_5g34011, FvH4_7g32230, FvH4_3g42660, FvH4_3g00400, FvH4_3g42651, FvH4_5g11060

MapMan bin: Solute transport > carrier-mediated transport > OPT family
Identifier: 24.2.10
Parent bin: Solute transport > carrier-mediated transport
Child terms with annotated genes: Solute transport > carrier-mediated transport > OPT family > iron chelator transporter (YSL) (6); Solute transport > carrier-mediated transport > OPT family > oligopeptide transporter (OPT) (10)
